Organism: Capsicum annuum
Source: MapMan bin assignment (PLAZA 5.0)

Genes assigned to this bin (1):
- CAN.G544.5

MapMan bin: Carbohydrate metabolism > starch metabolism > degradation > dephosphorylation > alpha-amylase-binding scaffold protein (LSF1)
Identifier: 3.2.3.2.3
Parent bin: Carbohydrate metabolism > starch metabolism > degradation > dephosphorylation
